RNA processing > pre-mRNA splicing > spliceosome-associated non-snRNP MOS4-associated complex (MAC) > associated components > component MAC7
Fragaria vesca, MapMan bin assignment (PLAZA 5.0)

Identifier: 16.2.5.2.3
Parent bin: RNA processing > pre-mRNA splicing > spliceosome-associated non-snRNP MOS4-associated complex (MAC) > associated components

Genes assigned to this bin (1):
- FvH4_7g02390
